# HIF-1 signaling pathway - Colobus angolensis palliatus (Angola colobus)
KEGG pathway cang04066
Organism: Colobus angolensis palliatus (Angola colobus) (Eukaryotes > Animals > Mammals > Primates)
Projected from a reference pathway through KEGG orthologs, so not all of it need apply to this organism.
Class: Environmental Information Processing > Signal transduction

Hypoxia-inducible factor 1 (HIF-1) is a transcription factor that functions as a master regulator of oxygen homeostasis. It consists of two subunits: an inducibly-expressed HIF-1alpha subunit and a constitutively-expressed HIF-1beta subunit. Under normoxia, HIF-1 alpha undergoes hydroxylation at specific prolyl residues which leads to an immediate ubiquitination and subsequent proteasomal degradation of the subunit. In contrast, under hypoxia, HIF-1 alpha subunit becomes stable and interacts with coactivators such as p300/CBP to modulate its transcriptional activity. Eventually, HIF-1 acts as a master regulator of numerous hypoxia-inducible genes under hypoxic conditions. The target genes of HIF-1 encode proteins that increase O2 delivery and mediate adaptive responses to O2 deprivation. Despite its name, HIF-1 is induced not only in response to reduced oxygen availability but also by other stimulants, such as nitric oxide, or various growth factors.

Interactions and regulation (reference wiring, genes placed by orthology)
- IL6 activates IL6R.
- IL6R indirectly activates STAT3.
- STAT3 induces expression of HIF1A.
- IFNG activates IFNGR1/IFNGR2.
- IFNGR1/IFNGR2 indirectly activates RELA/NFKB1.
- RELA/NFKB1 induces expression of HIF1A.
- EGF/IGF1 activates INSR group (INSR, EGFR, IGF1R, ERBB2).
- INSR group indirectly activates MAP2K1/MAP2K2 and PIK3CD group (PIK3CD, PIK3CB, PIK3CA, PIK3R2, PIK3R3, PIK3R1).
- MAP2K1/MAP2K2 activates MAPK3/MAPK1.
- MAPK3/MAPK1 activates MKNK1/MKNK2.
- MAPK3/MAPK1 inhibits EIF4EBP1.
- MKNK1/MKNK2 activates EIF4E/EIF4E1B/EIF4E2.
- EIF4EBP1 inhibits EIF4E/EIF4E1B/EIF4E2.
- PIK3CD group activates AKT1/AKT2/AKT3.
- AKT1/AKT2/AKT3 indirectly activates MTOR.
- MTOR activates RPS6KB2/RPS6KB1.
- MTOR inhibits EIF4EBP1.
- RPS6KB2/RPS6KB1 activates 105503463 [RP-S6e]/105515431 [RP-S6e].
- Lipopolysaccharide activates TLR4.
- TLR4 indirectly activates RELA/NFKB1.
- The complex of VHLL/VHL + RBX1 + ELOB/105514185 [ELOB] + ELOC inhibits HIF1A by ubiquitination.
- Nitric oxide inhibits EGLN1/EGLN3/EGLN2.
- EGLN1/EGLN3/EGLN2 activates HIF1A.
- Oxygen activates EGLN1/EGLN3/EGLN2.
- Fe2+ activates EGLN1/EGLN3/EGLN2.
- The complex of ARNT + CREBBP/EP300 + HIF1A induces expression of TIMP1, LTBR, EPO, 105523412 [TF], TFRC, VEGFA, 105524018 [FLT1], EGF, SERPINE1, ANGPT1/ANGPT2/ANGPT4, 105523238 [TEK], EDN1, NOS2, NOS3, 105504800 [HMOX1]/105523325 [HMOX1], NPPA, SLC2A1, PDK1, HKDC1 group (HKDC1, HK1, HK2, HK3), PFKM/PFKL/PFKP, GAPDH/105506854 [GAPDH]/105521917 [GAPDH], ALDOA group (ALDOA, ALDOC, ALDOB, 105516111 [ALDO]), PGK1/PGK2/105524376 [PGK], PFKFB3, LDHA group (LDHA, LDHAL6A, LDHAL6B, LDHB, 105501671 [LDH], 105507160 [LDH], 105508587 [LDH], 105526359 [LDH]), BCL2, CDKN1A/CDKN1B and ENO1 group (ENO1, ENO2, ENO3, 105513485 [ENO1_2_3]).
- Ascorbate activates EGLN1/EGLN3/EGLN2.
- 2-Oxoglutarate activates EGLN1/EGLN3/EGLN2.
- CYBB activates Superoxide.
- Superoxide activates PLCG1/PLCG2.
- PLCG1/PLCG2 activates Diacylglycerol and D-myo-Inositol 1,4,5-trisphosphate.
- Diacylglycerol activates PRKCA/PRKCB/PRKCG.
- PRKCA/PRKCB/PRKCG activates MTOR.
- PRKCA/PRKCB/PRKCG inhibits EGLN1/EGLN3/EGLN2.
- Calcium cation activates CAMK2G group (CAMK2G, CAMK2A, CAMK2B, CAMK2D).
- CAMK2G group activates CREBBP/EP300.
- PDK1 inhibits PDHA2 group (PDHA2, PDHA1, PDHB, 105500603 [PDHA]) by phosphorylation.

Genes
- 105501671: L-lactate dehydrogenase A chain isoform X1 [K00016; EC 1.1.1.27]
- 105507160: L-lactate dehydrogenase B chain-like isoform X1 [K00016; EC 1.1.1.27]
- LDHA (105508586): L-lactate dehydrogenase A chain isoform X1 [K00016; EC 1.1.1.27]
- 105508587: L-lactate dehydrogenase C chain-like [K00016; EC 1.1.1.27]
- LDHAL6A (105508588): L-lactate dehydrogenase A-like 6A [K00016; EC 1.1.1.27]
- LDHAL6B (105510609): L-lactate dehydrogenase A-like 6B isoform X1 [K00016; EC 1.1.1.27]
- LDHB (105521058): L-lactate dehydrogenase B chain isoform X1 [K00016; EC 1.1.1.27]
- 105526359: L-lactate dehydrogenase B chain-like [K00016; EC 1.1.1.27]
- 105506854: glyceraldehyde-3-phosphate dehydrogenase isoform X1 [K00134; EC 1.2.1.12]
- GAPDH (105518746): LOW QUALITY PROTEIN: glyceraldehyde-3-phosphate dehydrogenase [K00134; EC 1.2.1.12]
- 105521917: glyceraldehyde-3-phosphate dehydrogenase-like isoform X1 [K00134; EC 1.2.1.12]
- 105500603: pyruvate dehydrogenase E1 component subunit alpha, somatic form, mitochondrial isoform X1 [K00161; EC 1.2.4.1]
- PDHA2 (105505171): pyruvate dehydrogenase E1 component subunit alpha, testis-specific form, mitochondrial isoform X1 [K00161; EC 1.2.4.1]
- PDHA1 (105510426): pyruvate dehydrogenase E1 component subunit alpha, somatic form, mitochondrial isoform X1 [K00161; EC 1.2.4.1]
- PDHB (105515408): pyruvate dehydrogenase E1 component subunit beta, mitochondrial isoform X1 [K00162; EC 1.2.4.1]
- 105504800: heme oxygenase 1-like [K00510; EC 1.14.14.18]
- 105523325: LOW QUALITY PROTEIN: heme oxygenase 1-like [K00510; EC 1.14.14.18]
- HKDC1 (105501274): putative hexokinase HKDC1 isoform X1 [K00844; EC 2.7.1.1]
- HK1 (105501286): hexokinase-1 isoform X1 [K00844; EC 2.7.1.1]
- HK2 (105514615): hexokinase-2 isoform X1 [K00844; EC 2.7.1.1]
- HK3 (105515118): hexokinase-3 [K00844; EC 2.7.1.1]
- PFKM (105507667): ATP-dependent 6-phosphofructokinase, muscle type isoform X1 [K00850; EC 2.7.1.11]
- PFKL (105520412): LOW QUALITY PROTEIN: ATP-dependent 6-phosphofructokinase, liver type [K00850; EC 2.7.1.11]
- PFKP (105521713): ATP-dependent 6-phosphofructokinase, platelet type isoform X1 [K00850; EC 2.7.1.11]
- PIK3CD (105507333): phosphatidylinositol 4,5-bisphosphate 3-kinase catalytic subunit delta isoform [K00922; EC 2.7.1.153]
- PIK3CB (105523405): phosphatidylinositol 4,5-bisphosphate 3-kinase catalytic subunit beta isoform [K00922; EC 2.7.1.153]
- PIK3CA (105523708): phosphatidylinositol 4,5-bisphosphate 3-kinase catalytic subunit alpha isoform [K00922; EC 2.7.1.153]
- PGK1 (105515621): phosphoglycerate kinase 1 [K00927; EC 2.7.2.3]
- 105524376: LOW QUALITY PROTEIN: phosphoglycerate kinase 1-like [K00927; EC 2.7.2.3]
- PGK2 (105524842): phosphoglycerate kinase 2 [K00927; EC 2.7.2.3]
- PFKFB3 (105522523): 6-phosphofructo-2-kinase/fructose-2, 6-bisphosphatase 3 isoform X1 [K01103; EC 2.7.1.105, 3.1.3.46]
- PLCG1 (105502491): 1-phosphatidylinositol 4,5-bisphosphate phosphodiesterase gamma-1 isoform X1 [K01116; EC 3.1.4.11]
- ALDOA (105505637): LOW QUALITY PROTEIN: fructose-bisphosphate aldolase A [K01623; EC 4.1.2.13]
- ALDOC (105510832): fructose-bisphosphate aldolase C isoform X1 [K01623; EC 4.1.2.13]
- 105516111: fructose-bisphosphate aldolase A isoform X1 [K01623; EC 4.1.2.13]
- ALDOB (105518147): fructose-bisphosphate aldolase B [K01623; EC 4.1.2.13]
- ENO1 (105509141): alpha-enolase isoform X1 [K01689; EC 4.2.1.11]
- 105513485: beta-enolase isoform X1 [K01689; EC 4.2.1.11]
- ENO2 (105519063): gamma-enolase isoform X1 [K01689; EC 4.2.1.11]
- ENO3 (105523670): beta-enolase [K01689; EC 4.2.1.11]
- BCL2 (105520028): apoptosis regulator Bcl-2 [K02161]
- NFKB1 (105512675): nuclear factor NF-kappa-B p105 subunit [K02580]
- PIK3R2 (105500411): phosphatidylinositol 3-kinase regulatory subunit beta [K02649]
- PIK3R3 (105515019): phosphatidylinositol 3-kinase regulatory subunit gamma isoform X1 [K02649]
- PIK3R1 (105524169): phosphatidylinositol 3-kinase regulatory subunit alpha isoform X1 [K02649]
- PRKCA (105503488): protein kinase C alpha type [K02677; EC 2.7.11.13]
- 105503463: 40S ribosomal protein S6 [K02991]
- 105515431: 40S ribosomal protein S6-like [K02991]
- LTBR (105518634): tumor necrosis factor receptor superfamily member 3 isoform X1 [K03159]
- EIF4E (105505234): eukaryotic translation initiation factor 4E isoform X1 [K03259]
- EIF4E1B (105515115): eukaryotic translation initiation factor 4E type 1B [K03259]
- EIF4E2 (105518849): eukaryotic translation initiation factor 4E type 2 isoform X1 [K03259]
- RBX1 (105527741): E3 ubiquitin-protein ligase RBX1 isoform X1 [K03868; EC 2.3.2.32]
- CUL2 (105521839): cullin-2 isoform X1 [K03870]
- VHLL (105502134): LOW QUALITY PROTEIN: von Hippel-Lindau-like protein [K03871]
- VHL (105519078): von Hippel-Lindau disease tumor suppressor isoform X1 [K03871]
- ELOC (105508319): transcription elongation factor B polypeptide 1 isoform X1 [K03872]
- 105514185: transcription elongation factor B polypeptide 2 [K03873]
- ELOB (105517645): transcription elongation factor B polypeptide 2 [K03873]
- SERPINE1 (105524685): plasminogen activator inhibitor 1 [K03982]
- EGF (105514419): pro-epidermal growth factor isoform X1 [K04357]
- EGFR (105500265): epidermal growth factor receptor [K04361; EC 2.7.10.1]
- MAP2K1 (105510526): dual specificity mitogen-activated protein kinase kinase 1 [K04368; EC 2.7.12.2]
- MAP2K2 (105512832): dual specificity mitogen-activated protein kinase kinase 2 [K04369; EC 2.7.12.2]
- MAPK3 (105505634): mitogen-activated protein kinase 3 isoform X1 [K04371; EC 2.7.11.24]
- MAPK1 (105515489): mitogen-activated protein kinase 1 [K04371; EC 2.7.11.24]
- MKNK1 (105515141): MAP kinase-interacting serine/threonine-protein kinase 1 isoform X1 [K04372; EC 2.7.11.1]
- MKNK2 (105527694): MAP kinase-interacting serine/threonine-protein kinase 2 [K04372; EC 2.7.11.1]
- AKT1 (105518411): RAC-alpha serine/threonine-protein kinase isoform X1 [K04456; EC 2.7.11.1]
- AKT2 (105519178): RAC-beta serine/threonine-protein kinase [K04456; EC 2.7.11.1]
- AKT3 (105521497): RAC-gamma serine/threonine-protein kinase isoform X1 [K04456; EC 2.7.11.1]
- CREBBP (105517600): CREB-binding protein [K04498; EC 2.3.1.48]
- EP300 (105527738): LOW QUALITY PROTEIN: histone acetyltransferase p300 [K04498; EC 2.3.1.48]
- CAMK2G (105502029): calcium/calmodulin-dependent protein kinase type II subunit gamma [K04515; EC 2.7.11.17]
- CAMK2A (105504229): calcium/calmodulin-dependent protein kinase type II subunit alpha isoform X1 [K04515; EC 2.7.11.17]
- CAMK2B (105515058): calcium/calmodulin-dependent protein kinase type II subunit beta [K04515; EC 2.7.11.17]
- CAMK2D (105516259): calcium/calmodulin-dependent protein kinase type II subunit delta isoform X1 [K04515; EC 2.7.11.17]
- INSR (105512899): insulin receptor isoform X1 [K04527; EC 2.7.10.1]
- IFNG (105502648): interferon gamma [K04687]
- RPS6KB2 (105512091): ribosomal protein S6 kinase beta-2 [K04688; EC 2.7.11.1]
- RPS6KB1 (105520079): ribosomal protein S6 kinase beta-1 isoform X1 [K04688; EC 2.7.11.1]
- STAT3 (105503009): signal transducer and activator of transcription 3 [K04692]
- RELA (105512156): transcription factor p65 [K04735]
- IL6R (105502117): interleukin-6 receptor subunit alpha [K05055]
- ERBB2 (105503119): receptor tyrosine-protein kinase erbB-2 isoform X1 [K05083; EC 2.7.10.1]
- IGF1R (105523056): insulin-like growth factor 1 receptor [K05087; EC 2.7.10.1]
- 105524018: vascular endothelial growth factor receptor 1 [K05096; EC 2.7.10.1]
- 105523238: angiopoietin-1 receptor [K05121; EC 2.7.10.1]
- IFNGR1 (105526167): interferon gamma receptor 1 [K05132]
- IFNGR2 (105524763): interferon gamma receptor 2 [K05133]
- IL6 (105513330): interleukin-6 isoform X1 [K05405]
- EPO (105513101): erythropoietin [K05437]
- VEGFA (105524898): vascular endothelial growth factor A isoform X1 [K05448]
- IGF1 (105506748): insulin-like growth factor I isoform X1 [K05459]
- ANGPT1 (105503825): angiopoietin-1 isoform X1 [K05465]
- ANGPT2 (105525751): angiopoietin-2 isoform X1 [K05466]
- ANGPT4 (105512796): angiopoietin-4 isoform X1 [K05467]
- PLCG2 (105511970): 1-phosphatidylinositol 4,5-bisphosphate phosphodiesterase gamma-2 [K05859; EC 3.1.4.11]
- TFRC (105525564): transferrin receptor protein 1 [K06503]
- CDKN1B (105520264): cyclin-dependent kinase inhibitor 1B isoform X1 [K06624]
- CDKN1A (105514162): cyclin-dependent kinase inhibitor 1 isoform X1 [K06625]
- MTOR (105507357): serine/threonine-protein kinase mTOR [K07203; EC 2.7.11.1]
- EIF4EBP1 (105525209): eukaryotic translation initiation factor 4E-binding protein 1 [K07205]
- SLC2A1 (105514086): solute carrier family 2, facilitated glucose transporter member 1 [K07299]
- HIF1A (105526053): hypoxia-inducible factor 1 alpha [K08268]
- EPAS1 (105507406): endothelial PAS domain-containing protein 1 [K09095]
- ARNT (105508846): aryl hydrocarbon receptor nuclear translocator [K09097]
- EGLN1 (105505470): egl nine homolog 1 [K09592; EC 1.14.11.29]
- EGLN3 (105511691): egl nine homolog 3 [K09592; EC 1.14.11.29]
- EGLN2 (105519193): egl nine homolog 2 [K09592; EC 1.14.11.29]
- TLR4 (105517525): toll-like receptor 4 isoform X1 [K10160]
- PDK1 (105514541): pyruvate dehydrogenase (acetyl-transferring) kinase isozyme 1, mitochondrial isoform X1 [K12077; EC 2.7.11.2]
- NPPA (105507367): natriuretic peptide A [K12334]
- NOS2 (105520008): nitric oxide synthase, inducible [K13241; EC 1.14.13.39]
- NOS3 (105511327): nitric oxide synthase, endothelial isoform X1 [K13242; EC 1.14.13.39]
- 105523412: LOW QUALITY PROTEIN: inhibitor of carbonic anhydrase-like [K14736]
- EDN1 (105526645): endothelin-1 [K16366]
- TIMP1 (105509474): metalloproteinase inhibitor 1 isoform X1 [K16451]
- PRKCB (105523456): protein kinase C beta type [K19662; EC 2.7.11.13]
- PRKCG (105524211): protein kinase C gamma type isoform X1 [K19663; EC 2.7.11.13]
- CYBB (105511774): cytochrome b-245 heavy chain isoform X1 [K21421; EC 1.-.-.-]
